Organism: Rosa chinensis
Source: RchinensisCyc enzyme list, placed on PMN pathways by enzyme name (computationally predicted pathway/genome database)

Steps:
1. α-D-galactopyranose + ATP => H+ + α-D-galactose 1-phosphate + ADP (EC 2.7.1.6)
   enzyme: galactokinase, encoded by RcHm_v2.0_Chr2g0091411, RcHm_v2.0_Chr4g0385481, RcHm_v2.0_Chr4g0425841
2. H+ + α-D-galactose 1-phosphate + UTP => UDP-α-D-galactose + diphosphate (EC 2.7.7.10, 2.7.7.64)
   enzyme: UDP-galactose pyrophosphorylase, encoded by RcHm_v2.0_Chr6g0296821
3. UDP-α-D-galactose <=> UDP-α-D-glucose (EC 5.1.3.2)
   enzyme: UDP-glucose 4-epimerase, encoded by RcHm_v2.0_Chr7g0194541, RcHm_v2.0_Chr7g0194661, RcHm_v2.0_Chr7g0198901, RcHm_v2.0_Chr4g0425841

Genes (7): RcHm_v2.0_Chr2g0091411, RcHm_v2.0_Chr4g0385481, RcHm_v2.0_Chr4g0425841, RcHm_v2.0_Chr6g0296821, RcHm_v2.0_Chr7g0194541, RcHm_v2.0_Chr7g0194661, RcHm_v2.0_Chr7g0198901

Pathway name: D-galactose detoxification

Identifier: PWY-3821
Synonyms: UDP-D-galatose biosynthesis (from D-galactose)
Pathway class: Detoxification
Linked pathways: UDP-α-D-glucose -> UDP-α-D-xylose biosynthesis -> sucrose biosynthesis I (from photosynthesis)
Evidence in the reference record: computational

Summary (from the reference record of this pathway):
Even at low concentrations, free galactose and its derivatives are toxic to plants. This has been shown to be due to the inhibition of incorporation of glucose into cellulose, which in turns results in an inhibition of elongation of growth. However the molecular basis galactose toxicity is unclear. Feeding inhibitory concentrations of external galactose to intact roots is linked to an increase in galactose-1-phosphate but a decrease of UDP-galactose. It was shown that galactose-1-phosphate can act as a competitive inhibitor of UTP:glucose-1-phosphate uridyl transferase thereby inhibiting the formation of UDP-glucose, a precursor of cellulose biosynthesis (note that it was subsequently argued that the concentration of galactose-1-phosphate used in the experiment is unlikely to be physiological [PMID 9225860]. Other studies using galactose-resistant cell lines offered UDP-galactose as the main toxic metabolite (resistant lines were characterized by increased levels of UDP-galactose-4-epimerase). Irrespective of the exact mode of toxicity, plants must exercise a tight control over the levels of free galactose and its phosphorylated derivatives. Although galactose degradation is often understood to occur via the transfer of the UDP moiety of UDP-glucose to galactose-1-phosphate to form UDP-galactose (Leloir pathway, see galactose degradation I (Leloir pathway)), the degradation of galactose has also been shown in plants to occur via the conversion of galactose-1-phosphate to UDP-galactose by an uridyltransferase using UTP as uridine diphosphate source. The uridylation of galactose-1-phosphate is followed by the epimerization of UDP-galactose into UDP-glucose which is thought to play a central role as 'branch point' metabolite (formation of glucose-1-phosphate for energy needs, synthesis of transportable sucrose, or cell-wall synthesis in developing seedlings).
